L-lysine biosynthesis via AAA pathway in Tuber borchii

Class: Amino-acid biosynthesis. Proteins placed by automatic annotation (unreviewed entries).

Sub-pathway: L-alpha-aminoadipate from 2-oxoglutarate
Step 1 of 5: homocitrate synthase (EC 2.3.3.14). Genes: B9Z19DRAFT_995020 (A0A2T6ZIN5)
  acetyl-CoA + 2-oxoglutarate + H2O = (2R)-homocitrate + CoA + H(+) [RHEA:12929]
Step 3 of 5: homoaconitate hydratase (EC 4.2.1.36). Genes: B9Z19DRAFT_1019280 (A0A2T7A1R0)
  (2R,3S)-homoisocitrate = cis-homoaconitate + H2O [RHEA:15485]

Sub-pathway: L-lysine from L-alpha-aminoadipate (fungal route)
Step 1 of 3: L-2-aminoadipate reductase (EC 1.2.1.95); L-aminoadipate-semialdehyde dehydrogenase (EC 1.2.1.31). Genes: B9Z19DRAFT_1126844 (A0A2T6ZSE0)
  (S)-2-amino-6-oxohexanoate + AMP + diphosphate + NADP(+) = L-2-aminoadipate + NADPH + ATP + H(+) [RHEA:46936]
  (S)-2-amino-6-oxohexanoate + NADP(+) + H2O = L-2-aminoadipate + NADPH + 2 H(+) [RHEA:12304]
  (S)-2-amino-6-oxohexanoate + NAD(+) + H2O = L-2-aminoadipate + NADH + 2 H(+) [RHEA:12308]
Step 3 of 3: saccharopine dehydrogenase (NAD(+), L-lysine-forming) (EC 1.5.1.7). Genes: B9Z19DRAFT_1080283 (A0A2T6ZXD0)
  L-saccharopine + NAD(+) + H2O = L-lysine + 2-oxoglutarate + NADH + H(+) [RHEA:12440]
